A KEGG organism pathway
Organism: Fulvivirga ligni (Prokaryotes > Bacteria > Bacteroidota > Fulvivirga)
Genes are placed on KEGG's reference pathway by orthology. The organism may not use every step.

Reactions
* 1-Acyl-sn-glycerol 3-phosphate => Phosphatidate. Phosphatidate + CoA <=> 1-Acyl-sn-glycerol 3-phosphate + Acyl-CoA (R02241, EC 2.3.1.51). Catalysed by 1-acyl-sn-glycerol-3-phosphate acyltransferase: LVD16_07325, LVD16_21140.
* Acyl phosphate + sn-Glycerol 3-phosphate => 1-Acyl-sn-glycerol 3-phosphate. Acyl phosphate + sn-Glycerol 3-phosphate <=> 1-Acyl-sn-glycerol 3-phosphate + Orthophosphate (R12241, EC 2.3.1.275). Catalysed by acyl phosphate:glycerol-3-phosphate acyltransferase: plsY (LVD16_02505).
* Digalactosyl-diacylglycerol => 1,2-Diacyl-3-beta-D-galactosyl-sn-glycerol. Digalactosyl-diacylglycerol + H2O <=> 1,2-Diacyl-3-beta-D-galactosyl-sn-glycerol + D-Galactose (R04470, EC 3.2.1.22). Catalysed by alpha-galactosidase: LVD16_10800.
* Glycerol <=> D-Glyceraldehyde. Glycerol + NADP+ <=> D-Glyceraldehyde + NADPH + H+ (R01041, EC 1.1.1.2). Catalysed by alcohol dehydrogenase (NADP+): LVD16_17955; alcohol dehydrogenase (NADP+): LVD16_12510.
* Acyl-[acyl-carrier protein] => Acyl phosphate. Acyl-[acyl-carrier protein] + Orthophosphate <=> Acyl phosphate + Acyl-carrier protein (R12240, EC 2.3.1.274). Catalysed by phosphate acyltransferase: plsX (LVD16_24965).

Name of this pathway: Glycerolipid metabolism - Fulvivirga ligni
KEGG pathway flw00561
Class: Metabolism > Lipid metabolism
